glycerophosphodiester degradation

Organism: Bacillus subtilis 168
Source: BsubCyc 2.6
This pathway was predicted computationally in this organism.

Steps:
1. H2O + an sn-glycerol 3-phosphate => an alcohol + sn-glycerol 3-phosphate + H+ (EC 3.1.4.46; GLYCPDIESTER-RXN)
   enzyme: putative glycerophosphodiester phosphodiesterase, encoded by yhdW (BSU09620), yqiK (BSU24180)
   enzyme: glycerophosphoryl diester phosphodiesterase, encoded by glpQ (BSU02130)
2. an electron-transfer quinone + sn-glycerol 3-phosphate [in] => an electron-transfer quinol + dihydroxyacetone phosphate [in] (EC 1.1.5.3; RXN0-5260)
   no enzyme is linked to this step in the database

Genes (3): yhdW, glpQA, glpQ

Identifier: PWY-6952
Pathway class: Glycerol Degradation
Part of: glycerol and glycerophosphodiester degradation
Linked pathways: dihydroxyacetone phosphate -> glycolysis I (from glucose-6P)
Evidence: computational
